Myo-inositol degradation into D-glucuronate in Pyricularia grisea

Class: Polyol metabolism. Proteins placed by automatic annotation (unreviewed entries).

Sub-pathway: D-glucuronate from myo-inositol
Step 1 of 1: inositol oxygenase (EC 1.13.99.1). Genes: PgNI_01501 (A0A6P8BLT9)
  myo-inositol + O2 = D-glucuronate + H2O + H(+) [RHEA:23696]
